A KEGG organism pathway
Organism: Methanogenic archaeon ISO4-H5 (Prokaryotes > Archaea > Thermoplasmatota > unclassified Thermoplasmata)
The steps and any description are KEGG's general ones. This genome's genes are matched to them by orthology.

[Genes]
  AR505_1454: translation elongation factor aEF-1 alpha [K03231]
  AR505_0020: NMD3 family protein [K07562]

This pathway is Nucleocytoplasmic transport - Methanogenic archaeon ISO4-H5.
KEGG pathway marc03013
Class: Genetic Information Processing > Translation
